One subsystem of EMBL GEMs Terribacillus aidingensis MP602, a genome-scale metabolic model of Terribacillus aidingensis MP602: 15 reactions and 2 genes.
The model file names no subsystems; reactions are grouped by the subsystem or pathway that their identifiers have in BiGG, VMH, KEGG or MetaCyc, so a group may be only a fragment of its pathway.

reaction | equation | compartment | EC | gene rule | PMID
3,4DHBZt2 | 3,4-Dihydroxybenzoate [extracellular space] ⇌ 3,4-Dihydroxybenzoate [periplasm] | several | - | - | -
3-methylbutanoic acid transport via diffusion (extracellular to periplasm) | 3-Methylbutanoic acid [extracellular space] ⇌ 3-Methylbutanoic acid [periplasm] | several | - | WP_038563744.1 | -
4-hydroxybenzaldehyde transport via diffusion (extracellular to periplasm) | 4-Hydroxybenzaldehyde [extracellular space] ⇌ 4-Hydroxybenzaldehyde [periplasm] | several | - | WP_038563744.1 | -
4-Hydroxybenzoate transport (extracellular) | 4-Hydroxybenzoate [extracellular space] ⇌ 4-Hydroxybenzoate [periplasm] | several | - | WP_038563744.1 | -
Benzyl alcohol transport via diffusion (extraorganism to periplasm) | Benzyl alcohol [periplasm] ⇌ Benzyl alcohol [extracellular space] | several | - | WP_038563744.1 | -
Benzoate transport via diffusion (extracellular to periplasm) | Benzoate [extracellular space] ⇌ Benzoate [periplasm] | several | - | WP_038563744.1 | -
Deoxyadenosine transport via diffusion (extracellular to periplasm) | Deoxyadenosine [extracellular space] ⇌ Deoxyadenosine [periplasm] | several | - | - | -
Deoxycytidine transport via diffusion (extracellular to periplasm) | Deoxycytidine [extracellular space] ⇌ Deoxycytidine [periplasm] | several | - | - | -
Deoxyuridine transport via diffusion (extracellular to periplasm) | Deoxyuridine [extracellular space] ⇌ Deoxyuridine [periplasm] | several | - | - | -
Fe-enterobactin transport via ton system (extracellular) | Fe-enterobactin [extracellular space] + H+ [periplasm] → H+ [cytosol] + Fe-enterobactin [periplasm] | several | - | - | -
Guanine transport via diffusion (extracellular to periplasm) | Guanine [extracellular space] ⇌ Guanine [periplasm] | several | - | WP_038563744.1 | -
4-hydroxyphenylacetate transport via diffusion (extracellular to periplasm) | 4-Hydroxyphenylacetate [extracellular space] ⇌ 4-Hydroxyphenylacetate [periplasm] | several | - | WP_038563076.1 | -
Oxalate:Formate antiporter (extracellular to periplasm) | Oxalate [extracellular space] ⇌ Oxalate [periplasm] | several | - | WP_038563744.1 | -
Protoheme transport irreversible out via diffusion (periplasm to extracellular) | Protoheme [periplasm] → Protoheme [extracellular space] | several | - | - | -
Toluene  outer membrane porin transport | Toluene [extracellular space] ⇌ Toluene [periplasm] | several | - | WP_038563744.1 | -

Subsystem: Transport, Outer Membrane